EMBL GEMs Brucella melitensis bv 1 str 16M: genome-scale metabolic model of Brucella melitensis bv 1 str 16M
Built automatically with CarveMe from the RefSeq genome (Machado et al. 2018, PMID 30192979).

The model has 1556 reactions, 1125 metabolites and 755 genes. Metabolites by compartment: cytosol 796, periplasm 188, extracellular space 141.
The model file names no subsystems; reactions are grouped by the subsystem or pathway that their identifiers have in BiGG, VMH, KEGG or MetaCyc, so a group may be only a fragment of its pathway.

Subsystems (reactions, genes):
- Exchange and demand reactions: 140, 0
- Cofactor and Prosthetic Group Biosynthesis: 126, 108
- Cell Envelope Biosynthesis: 114, 40
- Glycerophospholipid metabolism: 114, 15
- Transport, Inner Membrane: 113, 82
- Alternate Carbon Metabolism: 88, 77
- Nucleotide Salvage Pathway: 83, 47
- Transport, Outer Membrane Porin: 79, 5
- Transport: 59, 73
- Membrane Lipid Metabolism: 56, 24
- Inorganic Ion Transport and Metabolism: 36, 34
- Arginine and proline metabolism: 31, 24
- Murein Recycling: 28, 24
- Transport, extracellular: 22, 16
- Purine and Pyrimidine Biosynthesis: 20, 18
- Tyrosine, Tryptophan, and Phenylalanine Metabolism: 20, 21
- Oxidative Phosphorylation: 17, 22
- Lipopolysaccharide Biosynthesis / Recycling: 17, 12
- Lysine metabolism: 16, 9
- Transport, Outer Membrane: 16, 5
- Methionine Metabolism: 16, 11
- Histidine metabolism: 16, 14
- Glycolysis / Gluconeogenesis: 16, 19
- Valine, leucine, and isoleucine metabolism: 15, 14
- Reactions with no subsystem: 14, 10
- Pentose phosphate pathway: 14, 14
- Threonine and Lysine Metabolism: 13, 13
- Cysteine Metabolism: 12, 20
- Citric Acid Cycle: 11, 11
- Murein Biosynthesis: 11, 6
- Pyruvate metabolism: 10, 10
- Carbohydrates and related molecules: 9, 4
- Folate Metabolism: 9, 6
- 4 hydroxyphenylacetate catabolism: 8, 8
- Vitamins and Cofactor Biosynthesis: 8, 5
- Alanine and Aspartate Metabolism: 8, 7
- Amino acids and related molecules: 8, 6
- Glycine and Serine Metabolism: 7, 6
- Nitrogen metabolism: 6, 4
- Anaplerotic Reactions: 6, 8
- PHAs Metabolism: 4, 1
- Aromatic Compounds Degradation, B Ketoadipate pathway: 4, 5
- Nucleotides and nucleic acids: 4, 5
- Sulfur metabolism: 4, 2
- Methylglyoxal Metabolism: 4, 4
- Fatty Acid Metabolism: 4, 0
- Central Metabolism: 4, 7
- Glutamate metabolism: 4, 6
- Butanoate metabolism: 3, 3
- Lysine biosynthesis: 3, 2
- Nucleotide Metabolism: 3, 3
- TCA cycle: 3, 4
- Amino Acid Metabolism: 3, 3
- Membrane bioenergetics: 3, 1
- Purine metabolism: 3, 1
- Pyrimidine catabolism: 3, 2
- Polyprenyl Metabolism: 3, 2
- Galactose metabolism: 3, 0
- Glycine, serine, alanine, and threonine metabolism: 3, 2
- Pentose and glucuronate interconversions: 3, 2
- Aromatic Acid Breakdown: 2, 2
- Lipids: 2, 1
- Fatty Acid Degradation: 2, 2
- Propanoate metabolism: 2, 3
- Glycine, serine and threonine metabolism: 2, 3
- Alternate Carbon and Nitrogen source, Amines and Polyamines Metabolism: 2, 3
- Aromatic Compounds Degradation, Toluene Pathway: 2, 1
- Other Amino Acid Metabolism: 2, 1
- Nucleotides: 2, 1
- Folate biosynthesis: 2, 2
- Riboflavin metabolism: 2, 2
- Fructose and mannose metabolism: 2, 2
- Phosphate and sulfur: 2, 0
- Putative Transporters: 2, 1
- Glyoxylate and dicarboxylate metabolism: 2, 5
- Glyoxylate Metabolism: 2, 3
- Tyrosine metabolism: 2, 3
- Terpenoid backbone biosynthesis: 2, 2
- Pyrimidine metabolism: 2, 1
- Biomass and maintenance functions: 2, 2
- Gluconeogenesis: 2, 2
- Respiration: 2, 2
- Benzoate degradation: 1, 1
- Urea cycle and metabolism of amino groups: 1, 1
- Carbohydrate Metabolism: 1, 0
- Purine metabolism (De novo): 1, 2
- Stickland Reaction: 1, 1
- Redox Metabolism: 1, 1
- Cellulose Metabolism: 1, 1
- UTP/CTP de novo Synthesis: 1, 1
- Methane metabolism: 1, 2
- One carbon pool by folate: 1, 0
- Membrane Metabolism: 1, 0
- Glycerolipid metabolism: 1, 2
- Calvin cycle/Pentose phosphate pathway: 1, 1
- Channel-type facilitator: 1, 3
- Starch and sucrose metabolism: 1, 0
- Inositol phosphate metabolism: 1, 0
- 1 2 Propanediol Catabolism: 1, 1
- Inositol Metabolism: 1, 1
- Wood Ljungadhl Pathway: 1, 0
- NAD Metabolism: 1, 1
- Nicotinate and nicotinamide metabolism: 1, 1
- Other: 1, 0
- Glutathione metabolism: 1, 1
- Vitamin B6 metabolism: 1, 1
- Cofactor Metabolism: 1, 0
- Glycogen and sucrose metabolism: 1, 1
- Oxidoreduction of electron transfer metabolites: 1, 1
- Energy Metabolism: 1, 1
- Cofactor and Prosthetic Group Metabolism: 1, 3
- ATP-driven transport: 1, 5
- Thiamine metabolism: 1, 1
- Tryptophan metabolism: 1, 2

Biomass reaction Biomass reaction: 0.000215957 10-Formyltetrahydrofolate + 0.497466 L-Alanine + 0.000215957 S-Adenosyl-L-methionine + 0.286451 L-Arginine + 0.233442 L-Asparagine + 0.233442 L-Aspartate + 52.4155 ATP + 0.00504062 Calcium + 0.00504062 Chloride + 0.000557809 Coenzyme A + 9.68419e-05 Co2+ + 0.129292 CTP + 0.000686609 Cu2+ + 0.0886878 L-Cysteine + 0.0253397 DATP + 0.0261638 DCTP + 0.0261638 DGTP + 0.0253397 DTTP + 0.000215957 Flavin adenine dinucleotide oxidized + 0.00650293 Fe2+ + 0.00756142 Fe3+ + 0.254849 L-Glutamine + 0.254849 L-Glutamate + 0.59329 Glycine + 0.208303 GTP + 47.0666 H2O + 0.0917461 L-Histidine + 0.281354 L-Isoleucine + 0.189029 Potassium + 0.436303 L-Leucine + 0.332324 L-Lysine + 0.148832 L-Methionine + 0.00840103 Magnesium + 0.000215957 5,10-Methylenetetrahydrofolate + 0.000669178 Mn2+ + 9.68419e-05 Menaquinol 8 + 0.00177318 Nicotinamide adenine dinucleotide + 0.000432883 Nicotinamide adenine dinucleotide phosphate + 0.179414 L-Phenylalanine + 0.214074 L-Proline + 0.000215957 Pyridoxal 5'-phosphate + 0.000215957 Riboflavin + 0.208977 L-Serine + 0.004201 Sulfate + 0.000215957 5,6,7,8-Tetrahydrofolate + 0.000215957 Thiamine diphosphate + 0.245675 L-Threonine + 0.0550478 L-Tryptophan + 0.133541 L-Tyrosine + 0.0968419 Undecaprenyl-diphospho-N-acetylmuramoyl-(N-acetylglucosamine)-L-ala-D-glu-meso-2,6-diaminopimeloyl-D-ala-D-ala + 0.139553 UTP + 0.409798 L-Valine + 0.000330231 Zinc => 52.2462 ADP + 52.2462 H+ + 52.242 Phosphate + 0.749462 Diphosphate